16S rRNA modification in Methanothrix soehngenii GP6

Genome GCF_000204415.1 (Euryarchaeota); 7 of 16 orthologous groups present.

- RsmA, 16S rRNA A1518 and A1519 N6-dimethyltransferase RsmA/KsgA/DIM1 (COG0030; EC 2.1.1.182): MCON_RS11325 (WP_013720101.1, 297 aa), MCON_RS11700 (WP_232844286.1, 230 aa)
  adenosine(1518)/adenosine(1519) in 16S rRNA + 4 S-adenosyl-L-methionine = N(6)-dimethyladenosine(1518)/N(6)-dimethyladenosine(1519) in 16S rRNA + 4 S-adenosyl-L-homocysteine + 4 H(+)
- RsmB, 16S rRNA C967 or C1407 C5-methylase, RsmB/RsmF family (COG0144; EC 2.1.1.176): MCON_RS14070 (WP_013720600.1, 301 aa)
  cytidine(967) in 16S rRNA + S-adenosyl-L-methionine = 5-methylcytidine(967) in 16S rRNA + S-adenosyl-L-homocysteine + H(+)
- IMP4, rRNA maturation protein Rpf1 (COG2136): MCON_RS13355 (WP_013720472.1, 136 aa)
- Nop10, rRNA maturation protein Nop10 (COG2260): MCON_RS06930 (WP_048132069.1, 53 aa)
- Tsr3, rRNA processing protein Tsr3, pseudoU aminocarboxypropyltransferase (COG2042; EC 2.5.1.-): MCON_RS04995 (WP_048131919.1, 163 aa)
- GAR1, rRNA processing protein Gar1 (COG3277): MCON_RS07285 (WP_013719358.1, 94 aa)
- RlmE, 16S rRNA U1369 methylase RlmE/FtsJ (COG0293): MCON_RS03145 (WP_013718598.1, 256 aa)
Not found in this genome: RsmC (COG2813), RsmD (COG0742), RsmE (COG1385), RsmG (COG0357), RmsH (COG0275), RsmI (COG0313), RimM (COG0806), RsuA (COG1187), YbeY (COG0319)
